RNA biosynthesis > RNA polymerase III-dependent transcription > TFIIIe transcription factor complex > component RPC34
Sorghum bicolor, MapMan bin assignment (PLAZA 5.0)

Identifier: 15.4.5.2
Parent bin: RNA biosynthesis > RNA polymerase III-dependent transcription > TFIIIe transcription factor complex

Genes assigned to this bin (1):
- LOC8065073 (DNA-directed RNA polymerase III subunit RPC6)
